Benzoate degradation in Kocuria palustris CD07 3
Subsystem of AGORA2 Kocuria palustris CD07 3, a genome-scale metabolic model of Kocuria palustris CD07 3, version 2.01. It holds 9 reactions and 10 genes.
Reactions are grouped by the subsystem they have in other AGORA2 strains.

1. 2-Oxo-2,5-dihydrofuran-5-acetate delta3-delat2-isomerase (25K5O2AI), EC 5.3.3.4
   Muconolactone <=> 5-Oxo-4,5-dihydrofuran-2-acetate  (cytoplasm)
   Genes: Kocuria_palustris_CD07_3__.RAST.CDS.288
   MetaNetX MNXR3657

2. protocatechuate 3,4-dioxygenase (34DCCBR), EC 1.13.11.3
   Protocatechuate + O2 => 3-Carboxy-cis,cis-muconate + 2 H+  (cytoplasm)
   Genes: Kocuria_palustris_CD07_3__.RAST.CDS.1730 or Kocuria_palustris_CD07_3__.RAST.CDS.1731
   MetaNetX MNXR4119

3. 2-Carboxy-2,5-dihydro-5-oxofuran-2-acetate lyase (decyclizing) (PCAB), EC 5.5.1.2
   2-Carboxy-2,5-dihydro-5-oxofuran-2-acetate <=> 3-Carboxy-cis,cis-muconate + H+  (cytoplasm)
   Genes: Kocuria_palustris_CD07_3__.RAST.CDS.1729
   MetaNetX MNXR3655

4. benzoate 1,2-dioxygenase (BZ12DOX), EC 1.14.12.10
   benzoate + H+ + NADH + O2 => cis-1,2-dihydroxycyclohexa-3,5-diene-1-carboxylate + NAD+  (cytoplasm)
   Genes: Kocuria_palustris_CD07_3__.RAST.CDS.126 or Kocuria_palustris_CD07_3__.RAST.CDS.125
   MetaNetX MNXR986

5. 1,2-dihydrodihydroxybenzoate dehydrogenase (BZDIOLDH), EC 1.3.1.25
   cis-1,2-dihydroxycyclohexa-3,5-diene-1-carboxylate + NAD+ => Catechol + CO2 + H+ + NADH  (cytoplasm)
   Genes: Kocuria_palustris_CD07_3__.RAST.CDS.129
   MetaNetX MNXR989

6. catechol 1,2-dioxygenase (CATDOX), EC 1.13.11.1
   Catechol + O2 => cis,cis-Muconate + H+  (cytoplasm)
   Genes: Kocuria_palustris_CD07_3__.RAST.CDS.124
   MetaNetX MNXR1048

7. muconate cycloisomerase (MUCCYCI), EC 5.5.1.1
   cis,cis-Muconate + H+ <=> mucolactone  (cytoplasm)
   Genes: Kocuria_palustris_CD07_3__.RAST.CDS.131
   MetaNetX MNXR3656

8. Benzoate 1,2-dioxygenase, NADP (BZ12DOXy), EC 1.14.12.10
   benzoate + H+ + NADPH + O2 => cis-1,2-dihydroxycyclohexa-3,5-diene-1-carboxylate + NADP+  (cytoplasm)
   Genes: Kocuria_palustris_CD07_3__.RAST.CDS.126 or Kocuria_palustris_CD07_3__.RAST.CDS.125
   MetaNetX MNXR16233

9. 4-carboxymuconolactone decarboxylase (CMLDC), EC 4.1.1.44
   2-Carboxy-2,5-dihydro-5-oxofuran-2-acetate + H+ => 5-Oxo-4,5-dihydrofuran-2-acetate + CO2  (cytoplasm)
   Genes: Kocuria_palustris_CD07_3__.RAST.CDS.1728
   MetaNetX MNXR228

Genes: Kocuria_palustris_CD07_3__.RAST.CDS.288, Kocuria_palustris_CD07_3__.RAST.CDS.1730, Kocuria_palustris_CD07_3__.RAST.CDS.1731, Kocuria_palustris_CD07_3__.RAST.CDS.126, Kocuria_palustris_CD07_3__.RAST.CDS.125, Kocuria_palustris_CD07_3__.RAST.CDS.129, Kocuria_palustris_CD07_3__.RAST.CDS.124, Kocuria_palustris_CD07_3__.RAST.CDS.1728, Kocuria_palustris_CD07_3__.RAST.CDS.131, Kocuria_palustris_CD07_3__.RAST.CDS.1729